# Protein modification > glycosylation > N-linked glycosylation > dolichol-phosphate biosynthesis

Organism: Daucus carota
Source: MapMan bin assignment (PLAZA 5.0)

Protein modification > glycosylation > N-linked glycosylation > dolichol-phosphate biosynthesis > dehydro-dolichyl diphosphate synthase (DPS) (4):
DCAR_003492, DCAR_015424, DCAR_018954, DCAR_030877

Protein modification > glycosylation > N-linked glycosylation > dolichol-phosphate biosynthesis > cis-prenyltransferase (LEW1) (3):
- DCAR_022108
- DCAR_022106
- DCAR_028995

Protein modification > glycosylation > N-linked glycosylation > dolichol-phosphate biosynthesis > dolichol kinase (DOK) (1):
DCAR_006106

Identifier: 18.1.1.1
Parent bin: Protein modification > glycosylation > N-linked glycosylation
Child terms with annotated genes: Protein modification > glycosylation > N-linked glycosylation > dolichol-phosphate biosynthesis > dehydro-dolichyl diphosphate synthase (DPS) (4); Protein modification > glycosylation > N-linked glycosylation > dolichol-phosphate biosynthesis > cis-prenyltransferase (LEW1) (3); Protein modification > glycosylation > N-linked glycosylation > dolichol-phosphate biosynthesis > dolichol kinase (DOK) (1)
